Proline degradation in Alkalitalea saponilacus SCBZ-SP2

Genome GCF_002201795.1 (Bacteroidota); 2 of 2 orthologous groups present.

- AdhE, Succinate-semialdehyde dehydrogenase (COG1012; EC 1.2.1.16): CDL62_RS06795 (WP_079555877.1, 455 aa), CDL62_RS11020 (WP_079556379.1, 543 aa)
  (1) succinate semialdehyde + NADP(+) + H2O = succinate + NADPH + 2 H(+). (2) succinate semialdehyde + NAD(+) + H2O = succinate + NADH + 2 H(+)
- PutA, Proline dehydrogenase (COG0506; EC 1.5.5.2): CDL62_RS10620 (WP_079556458.1, 303 aa)
  L-proline + a quinone = (S)-1-pyrroline-5-carboxylate + a quinol + H(+)
